A KEGG organism pathway
Organism: Acetobacterium wieringae (Prokaryotes > Bacteria > Clostridia > Acetobacterium)
Projected from a reference pathway through KEGG orthologs, so not all of it need apply to this organism.
Only part of this genome's gene assignments is listed here.

[Interactions and regulation (reference wiring, genes placed by orthology)]
- CHL1_002668 [luxS] is linked to R-THMF (relation type not given).

[Genes]
- CHL1_003055: glutamate decarboxylase [K01580; EC 4.1.1.15]
- CHL1_003022: 3-deoxy-7-phosphoheptulonate synthase [K01626; EC 2.5.1.54]
- trpE (CHL1_001923): anthranilate synthase component I [K01657; EC 4.1.3.27]
- CHL1_001922: aminodeoxychorismate/anthranilate synthase component II [K01658; EC 4.1.3.27]
- CHL1_002170: branched-chain amino acid ABC transporter permease [K01998]
- secA (CHL1_000699): preprotein translocase subunit SecA [K03070; EC 7.4.2.8]
- secE (CHL1_002691): preprotein translocase subunit SecE [K03073]
- secG (CHL1_001083): preprotein translocase subunit SecG [K03075]
- secY (CHL1_000663): preprotein translocase subunit SecY [K03076]
- ffh (CHL1_002082): signal recognition particle protein [K03106; EC 3.6.5.4]
- ftsY (CHL1_002084): fused signal recognition particle receptor [K03110]
- yajC (CHL1_002547): preprotein translocase subunit YajC [K03210]
- CHL1_002668: S-ribosylhomocysteine lyase [K07173; EC 4.4.1.21]
- lsrF (CHL1_001462): 3-hydroxy-5-phosphonooxypentane-2,4-dione thiolase [K08321; EC 2.3.1.245]
- ribD (CHL1_000033): bifunctional diaminohydroxyphosphoribosylaminopyrimidine deaminase/5-amino-6-(5-phosphoribosylamino)uracil reductase RibD [K11752; EC 3.5.4.26, 1.1.1.193]
- CHL1_000361: HAMP domain-containing histidine kinase [K20487; EC 2.7.13.3]

The pathway described above: Quorum sensing - Acetobacterium wieringae
KEGG pathway awi02024
Class: Cellular Processes > Cellular community - prokaryotes
